AGORA2 Achromobacter xylosoxidans ERR2221246: Transport, periplasmatic (part 1 of 2)
Organism: Achromobacter xylosoxidans ERR2221246
298 reactions.

- meso-2,6-Diaminoheptanedioate [extracellular space] <-> meso-2,6-Diaminoheptanedioate [periplasm]. meso-2,6-Diaminoheptanedioate diffusion extracellular to periplasm, no gene assigned.
- meso-2,6-Diaminoheptanedioate [periplasm] + H+ [periplasm] <-> meso-2,6-Diaminoheptanedioate [cytosol] + H+ [cytosol]. meso-2,6-Diaminoheptanedioate transport via proton symport, reversible, periplasmatic, no gene assigned.
- 2-Dehydro-3-deoxy-D-gluconate [extracellular space] <-> 2-Dehydro-3-deoxy-D-gluconate [periplasm]. 2-Dehydro-3-deoxy-D-gluconate diffusion extracellular to periplasm, no gene assigned.
- 2-Dehydro-3-deoxy-D-gluconate [periplasm] + H+ [periplasm] <-> 2-Dehydro-3-deoxy-D-gluconate [cytosol] + H+ [cytosol]. 2-dehydro-3-deoxy-D-gluconate transport via proton symport, reversible, periplasmatic, no gene assigned.
- 2-Hydroxyphenylacetate [extracellular space] <-> 2-Hydroxyphenylacetate [periplasm]. 2-Hydroxyphenylacetate diffusion extracellular to periplasm, no gene assigned.
- 2-Hydroxyphenylacetate [periplasm] + H+ [periplasm] <-> 2-Hydroxyphenylacetate [cytosol] + H+ [cytosol]. 2-Hydroxyphenylacetate transport in via proton symport reversible, periplasmatic, no gene assigned.
- 4-Aminobutanoate [extracellular space] <-> 4-Aminobutanoate [periplasm]. 4-Aminobutanoate diffusion extracellular to periplasm, no gene assigned.
- 4-Aminobutanoate [periplasm] + H+ [periplasm] <-> 4-Aminobutanoate [cytosol] + H+ [cytosol]. Transport of 4-Aminobutyrate  via Proton Symport, Reversible, periplasmatic, no gene assigned.
- Acetoacetate [extracellular space] <-> Acetoacetate [periplasm]. acetoacetate diffusion extracellular to periplasm, no gene assigned.
- Acetoacetate [periplasm] + H+ [periplasm] <-> Acetoacetate [cytosol] + H+ [cytosol]. Acetoacetate Transport via Proton Symport, periplasmatic, no gene assigned.
- N-acetyl-D-glucosamine [extracellular space] <-> N-acetyl-D-glucosamine [periplasm]. N-acetyl-D-glucosamine diffusion extracellular to periplasm, no gene assigned.
- N-acetyl-D-glucosamine [periplasm] + Phosphoenolpyruvate [cytosol] -> N-acetyl-D-glucosamine 6-phosphate(2-) [cytosol] + Pyruvate [cytosol]. N-Acetyl-D-glucosamine transport via PEP:Pyr PTS, periplasmatic, no gene assigned.
- cis-Aconitate [extracellular space] <-> cis-Aconitate [periplasm]. cis-Aconitate diffusion extracellular to periplasm, no gene assigned.
- cis-Aconitate [periplasm] + H+ [periplasm] -> cis-Aconitate [cytosol] + H+ [cytosol]. cis-Aconitate transport via proton symport irreversible, periplasmatic, no gene assigned.
- Acetate [extracellular space] <-> Acetate [periplasm]. acetate diffusion extracellular to periplasm, no gene assigned.
- Acetate [periplasm] <-> Acetate [cytosol]. acetate transporter, periplasmatic, no gene assigned.
- Adenosylcobalamin [extracellular space] <-> Adenosylcobalamin [periplasm]. Adenosylcobalamin diffusion extracellular to periplasm, no gene assigned.
- Adenosylcobalamin [periplasm] + ATP [cytosol] + H2O [cytosol] -> Adenosylcobalamin [cytosol] + ADP [cytosol] + H+ [cytosol] + phosphate [cytosol]. Adenosylcobalamin transport via ABC system, periplasmatic, no gene assigned.
- 2-Oxoglutarate [extracellular space] <-> 2-Oxoglutarate [periplasm]. 2-Oxoglutarate diffusion extracellular to periplasm, no gene assigned.
- 2-Oxoglutarate [periplasm] + H+ [periplasm] <-> 2-Oxoglutarate [cytosol] + H+ [cytosol]. 2-oxoglutarate reversible transport via symport, periplasmatic, no gene assigned.
- L-alanyl-L-aspartate [extracellular space] <-> L-alanyl-L-aspartate [periplasm]. L-alanyl-L-aspartate diffusion extracellular to periplasm, no gene assigned.
- L-alanyl-L-aspartate [periplasm] + ATP [cytosol] + H2O [cytosol] -> ADP [cytosol] + L-alanyl-L-aspartate [cytosol] + H+ [cytosol] + phosphate [cytosol]. L-alanyl-L-aspartate transport via ABC system, periplasmatic, no gene assigned.
- L-alanyl-L-glutamine [extracellular space] <-> L-alanyl-L-glutamine [periplasm]. L-alanyl-L-glutamine diffusion extracellular to periplasm, no gene assigned.
- L-alanyl-L-glutamine [periplasm] + ATP [cytosol] + H2O [cytosol] -> ADP [cytosol] + L-alanyl-L-glutamine [cytosol] + H+ [cytosol] + phosphate [cytosol]. L-alanyl-L-glutamine transport via ABC system, periplasmatic, no gene assigned.
- L-alanyl-L-glutamate [extracellular space] <-> L-alanyl-L-glutamate [periplasm]. L-alanyl-L-glutamate diffusion extracellular to periplasm, no gene assigned.
- L-alanyl-L-glutamate [periplasm] + ATP [cytosol] + H2O [cytosol] -> ADP [cytosol] + L-alanyl-L-glutamate [cytosol] + H+ [cytosol] + phosphate [cytosol]. L-alanyl-L-glutamate transport via ABC system, periplasmatic, no gene assigned.
- L-alanylglycine [extracellular space] <-> L-alanylglycine [periplasm]. L-alanylglycine diffusion extracellular to periplasm, no gene assigned.
- L-alanylglycine [periplasm] + ATP [cytosol] + H2O [cytosol] -> ADP [cytosol] + L-alanylglycine [cytosol] + H+ [cytosol] + phosphate [cytosol]. L-alanylglycine transport via ABC system, periplasmatic, no gene assigned.
- L-alanyl-L-histidine [extracellular space] <-> L-alanyl-L-histidine [periplasm]. L-alanyl-L-histidine diffusion extracellular to periplasm, no gene assigned.
- L-alanyl-L-histidine [periplasm] + ATP [cytosol] + H2O [cytosol] -> ADP [cytosol] + L-alanyl-L-histidine [cytosol] + H+ [cytosol] + phosphate [cytosol]. L-alanyl-L-histidine transport via ABC system, periplasmatic, no gene assigned.
- L-alanyl-L-leucine [extracellular space] <-> L-alanyl-L-leucine [periplasm]. L-alanyl-L-leucine diffusion extracellular to periplasm, no gene assigned.
- L-alanyl-L-leucine [periplasm] + ATP [cytosol] + H2O [cytosol] -> ADP [cytosol] + L-alanyl-L-leucine [cytosol] + H+ [cytosol] + phosphate [cytosol]. L-alanyl-L-leucine transport via ABC system, periplasmatic, no gene assigned.
- L-alanyl-L-threonine [extracellular space] <-> L-alanyl-L-threonine [periplasm]. L-alanyl-L-threonine diffusion extracellular to periplasm, no gene assigned.
- L-alanyl-L-threonine [periplasm] + ATP [cytosol] + H2O [cytosol] -> ADP [cytosol] + L-alanyl-L-threonine [cytosol] + H+ [cytosol] + phosphate [cytosol]. L-alanyl-L-threonine transport via ABC system, periplasmatic, no gene assigned.
- Allantoin [extracellular space] <-> Allantoin [periplasm]. Allantoin diffusion extracellular to periplasm, no gene assigned.
- Allantoin [periplasm] + H+ [periplasm] <-> Allantoin [cytosol] + H+ [cytosol]. Allatoin transport in via proton symport, periplasmatic, no gene assigned.
- D-Arabinose [extracellular space] <-> D-Arabinose [periplasm]. D-Arabinose diffusion extracellular to periplasm, no gene assigned.
- D-Arabinose [periplasm] + ATP [cytosol] + H2O [cytosol] -> ADP [cytosol] + D-Arabinose [cytosol] + H+ [cytosol] + phosphate [cytosol]. L-arabinose transport via ABC system, periplasmatic, no gene assigned.
- L-arabinose [extracellular space] <-> L-arabinose [periplasm]. L-arabinose diffusion extracellular to periplasm, no gene assigned.
- L-arabinose [periplasm] + ATP [cytosol] + H2O [cytosol] -> ADP [cytosol] + L-arabinose [cytosol] + H+ [cytosol] + phosphate [cytosol]. L-arabinose transport via ABC system, periplasmatic (EC 3.6.3.17), no gene assigned.
- Arbutin [extracellular space] <-> Arbutin [periplasm]. Arbutin diffusion extracellular to periplasm, no gene assigned.
- Arbutin [periplasm] + Phosphoenolpyruvate [cytosol] -> Arbutin 6-phosphate [cytosol] + Pyruvate [cytosol]. arbutin transport via PEP:Pyr PTS, periplasmatic, no gene assigned.
- arsenite [extracellular space] <-> arsenite [periplasm]. arsenite diffusion extracellular to periplasm, no gene assigned.
- arsenite [periplasm] <-> arsenite [cytosol]. arsenite transport via diffusion, periplasmatic, no gene assigned.
- arsenate [extracellular space] <-> arsenate [periplasm]. arsenate diffusion extracellular to periplasm, no gene assigned.
- arsenate [periplasm] <-> arsenate [cytosol]. Arsenate transport via permease, periplasmatic, no gene assigned.
- L-aspartate [extracellular space] <-> L-aspartate [periplasm]. L-aspartate diffusion extracellular to periplasm, no gene assigned.
- L-aspartate [periplasm] + ATP [cytosol] + H2O [cytosol] -> ADP [cytosol] + L-aspartate [cytosol] + H+ [cytosol] + phosphate [cytosol]. L-aspartate transport via ABC system, periplasmatic (EC 3.6.3.21), no gene assigned.
- (R)-3-hydroxybutyrate [extracellular space] <-> (R)-3-hydroxybutyrate [periplasm]. (R)-3-hydroxybutyrate diffusion extracellular to periplasm, no gene assigned.
- (R)-3-hydroxybutyrate [periplasm] <-> (R)-3-hydroxybutyrate [cytosol]. Transport of (R)-3-hydroxybutanoate [extraorganism-cytosol](passive), periplasmatic, no gene assigned.
- Biotin [extracellular space] <-> Biotin [periplasm]. Biotin diffusion extracellular to periplasm, no gene assigned.
- ATP [cytosol] + Biotin [periplasm] + H2O [cytosol] -> ADP [cytosol] + Biotin [cytosol] + H+ [cytosol] + phosphate [cytosol]. Biotin transport via ABC system, periplasmatic, no gene assigned.
- butanesulfonate [extracellular space] <-> butanesulfonate [periplasm]. butanesulfonate diffusion extracellular to periplasm, no gene assigned.
- ATP [cytosol] + butanesulfonate [periplasm] + H2O [cytosol] -> ADP [cytosol] + butanesulfonate [cytosol] + H+ [cytosol] + phosphate [cytosol]. butanesulfonate transport via ABC system, periplasmatic, no gene assigned.
- Butyrate [extracellular space] <-> Butyrate [periplasm]. butyrate diffusion extracellular to periplasm, no gene assigned.
- Butyrate [periplasm] + H+ [periplasm] -> Butyrate [cytosol] + H+ [cytosol]. Butyrate transport via proton symport, periplasmatic, no gene assigned.
- Benzamide [periplasm] + H+ [periplasm] <-> Benzamide [cytosol] + H+ [cytosol]. Benzamide transport via proton symport, periplasm, no gene assigned.
- benzoate [cytosol] -> benzoate [periplasm]. beta-glucuronidase reaction product export Benzoate, periplasmatic, no gene assigned.
- benzoate [extracellular space] <-> benzoate [periplasm]. benzoate diffusion extracellular to periplasm, no gene assigned.
- calcium(2+) [extracellular space] <-> calcium(2+) [periplasm]. calcium(2+) diffusion extracellular to periplasm (EC 3.6.3.8), no gene assigned.
- calcium(2+) [periplasm] + H+ [cytosol] -> calcium(2+) [cytosol] + H+ [periplasm]. Calcium transport via proton antiport, irreversible, periplasmatic, no gene assigned.
- Cob(I)alamin [extracellular space] <-> Cob(I)alamin [periplasm]. Cob(I)alamin diffusion extracellular to periplasm, no gene assigned.
- ATP [cytosol] + Cob(I)alamin [periplasm] + H2O [cytosol] -> ADP [cytosol] + Cob(I)alamin [cytosol] + H+ [cytosol] + phosphate [cytosol]. Cob(1)alamin transport via ABC system, periplasmatic (EC 3.6.3.33), no gene assigned.
- Cob(II)alamin [extracellular space] <-> Cob(II)alamin [periplasm]. Cob(II)alamin diffusion extracellular to periplasm, no gene assigned.
- ATP [cytosol] + Cob(II)alamin [periplasm] + H2O [cytosol] -> ADP [cytosol] + Cob(II)alamin [cytosol] + H+ [cytosol] + phosphate [cytosol]. Cob(II)alamin transport via ABC system, periplasmatic, no gene assigned.
- ATP [cytosol] + Cadmium [cytosol] + H2O [cytosol] -> ADP [cytosol] + Cadmium [periplasm] + H+ [cytosol] + phosphate [cytosol]. cadmium transport out via ABC system, periplasmatic, no gene assigned.
- Cadmium [cytosol] + H+ [periplasm] + potassium [periplasm] <-> Cadmium [periplasm] + H+ [cytosol] + potassium [cytosol]. cadmium transport out via antiport, reversible, periplasmatic, no gene assigned.
- Cadmium [extracellular space] <-> Cadmium [periplasm]. Cadmium diffusion extracellular to periplasm, no gene assigned.
- potassium [periplasm] <-> potassium [cytosol]. potassium transport via uniport reversible (facilitated diffusion), periplasmatic, no gene assigned.
- H+ [periplasm] + potassium [cytosol] -> H+ [cytosol] + potassium [periplasm]. potassium proton antiporter irreversible, periplasmatic, no gene assigned.
- potassium [extracellular space] <-> potassium [periplasm]. potassium diffusion extracellular to periplasm, no gene assigned.
- H+ [periplasm] + potassium [periplasm] + Zinc [cytosol] <-> H+ [cytosol] + potassium [cytosol] + Zinc [periplasm]. ZN2t4, periplasmatic, no gene assigned.
- Zinc [extracellular space] <-> Zinc [periplasm]. Zinc diffusion extracellular to periplasm, no gene assigned.
- ATP [cytosol] + H2O [cytosol] + Zinc [periplasm] -> ADP [cytosol] + H+ [cytosol] + phosphate [cytosol] + Zinc [cytosol]. zinc transport via ABC system, periplasmatic (EC 3.6.3.5), no gene assigned.
- cellobiose [extracellular space] <-> cellobiose [periplasm]. cellobiose diffusion extracellular to periplasm, no gene assigned.
- cellobiose [periplasm] + Phosphoenolpyruvate [cytosol] -> 6-Phospho-beta-D-glucosyl-(1,4)-D-glucose [cytosol] + Pyruvate [cytosol]. cellobiose transport via PEPPyr PTS, periplasmatic, no gene assigned.
- L-cysteinylglycine [extracellular space] <-> L-cysteinylglycine [periplasm]. L-cysteinylglycine diffusion extracellular to periplasm, no gene assigned.
- ATP [cytosol] + L-cysteinylglycine [periplasm] + H2O [cytosol] -> ADP [cytosol] + L-cysteinylglycine [cytosol] + H+ [cytosol] + phosphate [cytosol]. L-cysteinylglycine transport via ABC system, periplasmatic, no gene assigned.
- Choline [extracellular space] <-> Choline [periplasm]. Choline diffusion extracellular to periplasm, no gene assigned.
- Choline [periplasm] + H+ [periplasm] <-> Choline [cytosol] + H+ [cytosol]. choline transport via proton symport, reversible, periplasmatic, no gene assigned.
- Citrate [extracellular space] <-> Citrate [periplasm]. Citrate diffusion extracellular to periplasm, no gene assigned.
- Citrate [periplasm] + H+ [periplasm] -> Citrate [cytosol] + H+ [cytosol]. citrate transport in via proton symport, periplasmatic, no gene assigned.
- ATP [cytosol] + 2 Citrate [periplasm] + Fe3+ [periplasm] + H2O [cytosol] -> ADP [cytosol] + 2 Citrate [cytosol] + Fe3+ [cytosol] + H+ [cytosol] + phosphate [cytosol]. iron (III) dicitrate transport via ABC system, periplasmatic, no gene assigned.
- Chloride [extracellular space] <-> Chloride [periplasm]. Chloride diffusion extracellular to periplasm, no gene assigned.
- Chloride [periplasm] <-> Chloride [cytosol]. Major Facilitator(MFS) TCDB:2.A.1.14.6, periplasmatic, no gene assigned.
- CO2 [extracellular space] <-> CO2 [periplasm]. carbon dioxide diffusion extracellular to periplasm, no gene assigned.
- CO2 [periplasm] <-> CO2 [cytosol]. CO2 Transporter via Diffusion, periplasmatic, no gene assigned.
- Co2+ [extracellular space] <-> Co2+ [periplasm]. Co2+ diffusion extracellular to periplasm, no gene assigned.
- Co2+ [cytosol] <-> Co2+ [periplasm]. cobalt transport in/out via permease (no H+), periplasmatic, no gene assigned.
- cytosine [extracellular space] <-> cytosine [periplasm]. cytosine diffusion extracellular to periplasm, no gene assigned.
- cytosine [periplasm] + H+ [periplasm] -> cytosine [cytosol] + H+ [cytosol]. cytosine transport in via proton symport, periplasmatic, no gene assigned.
- Cu2+ [extracellular space] <-> Cu2+ [periplasm]. Cu2+ diffusion extracellular to periplasm, no gene assigned.
- ATP [cytosol] + Cu2+ [periplasm] + H2O [cytosol] -> ADP [cytosol] + Cu2+ [cytosol] + H+ [cytosol] + phosphate [cytosol]. Copper transport via ABC system, periplasmatic, no gene assigned.
- ATP [cytosol] + Cu2+ [cytosol] + H2O [cytosol] -> ADP [cytosol] + Cu2+ [periplasm] + H+ [cytosol] + phosphate [cytosol]. Copper export via ATPase, periplasmatic, no gene assigned.
- 2,3-dihydroxicinnamic acid [extracellular space] <-> 2,3-dihydroxicinnamic acid [periplasm]. 2,3-dihydroxicinnamic acid diffusion extracellular to periplasm, no gene assigned.
- 2,3-dihydroxicinnamic acid [periplasm] + H+ [periplasm] <-> 2,3-dihydroxicinnamic acid [cytosol] + H+ [cytosol]. 2,3-dihydroxicinnamic acid transport in via proton symport reversible, periplasmatic, no gene assigned.
- 3-(2,3-Dihydroxyphenyl)propanoate [extracellular space] <-> 3-(2,3-Dihydroxyphenyl)propanoate [periplasm]. 3-(2,3-Dihydroxyphenyl)propanoate diffusion extracellular to periplasm, no gene assigned.
- 3-(2,3-Dihydroxyphenyl)propanoate [periplasm] + H+ [periplasm] <-> 3-(2,3-Dihydroxyphenyl)propanoate [cytosol] + H+ [cytosol]. 3-(2,3-Dihydroxyphenyl)propanoate transport in via proton symport reversible, periplasmatic, no gene assigned.
- 2-deoxy-D-ribose [extracellular space] <-> 2-deoxy-D-ribose [periplasm]. 2-deoxy-D-ribose diffusion extracellular to periplasm, no gene assigned.
- ATP [cytosol] + 2-deoxy-D-ribose [periplasm] + H2O [cytosol] -> ADP [cytosol] + 2-deoxy-D-ribose [cytosol] + H+ [cytosol] + phosphate [cytosol]. Deoxyribose transport via ABC system, periplasmatic, no gene assigned.
- ethanesulfonate [extracellular space] <-> ethanesulfonate [periplasm]. ethanesulfonate diffusion extracellular to periplasm, no gene assigned.
- ATP [cytosol] + ethanesulfonate [periplasm] + H2O [cytosol] -> ADP [cytosol] + ethanesulfonate [cytosol] + H+ [cytosol] + phosphate [cytosol]. ethanesulfonate transport via ABC system, periplasmatic, no gene assigned.
- Fe2+ [extracellular space] <-> Fe2+ [periplasm]. Fe2+ diffusion extracellular to periplasm, no gene assigned.
- ATP [cytosol] + Fe2+ [periplasm] + H2O [cytosol] -> ADP [cytosol] + Fe2+ [cytosol] + H+ [cytosol] + phosphate [cytosol]. iron (II) transport via ABC system, periplasmatic, no gene assigned.
- Fe3+ [extracellular space] <-> Fe3+ [periplasm]. Fe3+ diffusion extracellular to periplasm, no gene assigned.
- ATP [cytosol] + Fe3+ [periplasm] + H2O [cytosol] -> ADP [cytosol] + Fe3+ [cytosol] + H+ [cytosol] + phosphate [cytosol]. iron (III) transport via ABC system, periplasmatic (EC 3.6.3.30), no gene assigned.
- Ferrichrome [extracellular space] <-> Ferrichrome [periplasm]. Ferrichrome diffusion extracellular to periplasm, no gene assigned.
- ATP [cytosol] + Ferrichrome [periplasm] + H2O [cytosol] -> ADP [cytosol] + Ferrichrome [cytosol] + H+ [cytosol] + phosphate [cytosol]. Ferrichrome transport via ABC module, periplasmatic (EC 3.6.3.34), no gene assigned.
- D-Fructose [extracellular space] <-> D-Fructose [periplasm]. D-Fructose diffusion extracellular to periplasm, no gene assigned.
- D-Fructose [periplasm] + Phosphoenolpyruvate [cytosol] -> D-Fructose 1-phosphate [cytosol] + Pyruvate [cytosol]. D-fructose transport via PEP:Pyr PTS, periplasmatic, no gene assigned.
- Fumarate [extracellular space] <-> Fumarate [periplasm]. Fumarate diffusion extracellular to periplasm, no gene assigned.
- Fumarate [periplasm] + H+ [periplasm] <-> Fumarate [cytosol] + H+ [cytosol]. fumarate reversible transport via symport, periplasmatic, no gene assigned.
- D-Galactonate [extracellular space] <-> D-Galactonate [periplasm]. D-Galactonate diffusion extracellular to periplasm, no gene assigned.
- D-Galactonate [periplasm] + H+ [periplasm] <-> D-Galactonate [cytosol] + H+ [cytosol]. D-galactonate transport via proton symport, reversible, periplasmatic, no gene assigned.
- galactitol [extracellular space] <-> galactitol [periplasm]. galactitol diffusion extracellular to periplasm, no gene assigned.
- galactitol [periplasm] + Phosphoenolpyruvate [cytosol] -> Galactitol 1-phosphate [cytosol] + Pyruvate [cytosol]. Galactitol transport via PEP:Pyr PTS, periplasmatic, no gene assigned.
- D-Glucosamine [extracellular space] <-> D-Glucosamine [periplasm]. D-Glucosamine diffusion extracellular to periplasm, no gene assigned.
- D-Glucosamine [periplasm] + Phosphoenolpyruvate [cytosol] -> D-Glucosamine 6-phosphate [cytosol] + Pyruvate [cytosol]. D-glucosamine transport via PEP:Pyr PTS, periplasmatic, no gene assigned.
- glycolaldehyde [extracellular space] <-> glycolaldehyde [periplasm]. glycolaldehyde diffusion extracellular to periplasm, no gene assigned.
- glycolaldehyde [periplasm] <-> glycolaldehyde [cytosol]. Glycoaldehydye reversible transport, periplasmatic, no gene assigned.
- D-gluconate [extracellular space] <-> D-gluconate [periplasm]. D-gluconate diffusion extracellular to periplasm, no gene assigned.
- D-gluconate [periplasm] + H+ [periplasm] <-> D-gluconate [cytosol] + H+ [cytosol]. D-gluconate transport via proton symport, reversible, periplasmatic, no gene assigned.
- D-glucose [extracellular space] <-> D-glucose [periplasm]. D-glucose diffusion extracellular to periplasm, no gene assigned.
- ATP [cytosol] + D-glucose [periplasm] + H2O [cytosol] -> ADP [cytosol] + D-glucose [cytosol] + H+ [cytosol] + phosphate [cytosol]. D-glucose transport via ABC system, periplasmatic (EC 3.6.3.17), no gene assigned.
- D-glucose [periplasm] + Phosphoenolpyruvate [cytosol] -> D-Glucose 6-phosphate [cytosol] + Pyruvate [cytosol]. D-glucose transport via PEP:Pyr PTS, periplasmatic, no gene assigned.
- L-glutamine [extracellular space] <-> L-glutamine [periplasm]. L-glutamine diffusion extracellular to periplasm, no gene assigned.
- ATP [cytosol] + L-glutamine [periplasm] + H2O [cytosol] -> ADP [cytosol] + L-glutamine [cytosol] + H+ [cytosol] + phosphate [cytosol]. L-glutamine transport via ABC system, periplasmatic (EC 3.6.3.21), no gene assigned.
- L-glutamate [extracellular space] <-> L-glutamate [periplasm]. L-glutamate diffusion extracellular to periplasm, no gene assigned.
- ATP [cytosol] + L-glutamate [periplasm] + H2O [cytosol] -> ADP [cytosol] + L-glutamate [cytosol] + H+ [cytosol] + phosphate [cytosol]. L-glutamate transport via ABC system, periplasmatic (EC 3.6.3.21), no gene assigned.
- L-glutamate [periplasm] + H+ [periplasm] <-> L-glutamate [cytosol] + H+ [cytosol]. L-glutamate transport via proton symport, reversible, periplasmatic, no gene assigned.
- L-glutamate [periplasm] + Sodium [periplasm] -> L-glutamate [cytosol] + Sodium [cytosol]. Major Facilitator (Mfs) Tcdb:2.A.18.6.3, periplasmatic, no gene assigned.
- Glycyl-L-asparagine [extracellular space] <-> Glycyl-L-asparagine [periplasm]. Glycyl-L-asparagine diffusion extracellular to periplasm, no gene assigned.
- ATP [cytosol] + Glycyl-L-asparagine [periplasm] + H2O [cytosol] -> ADP [cytosol] + Glycyl-L-asparagine [cytosol] + H+ [cytosol] + phosphate [cytosol]. Glycyl-L-asparagine transport via ABC system, periplasmatic, no gene assigned.
- Glycyl-L-aspartate [extracellular space] <-> Glycyl-L-aspartate [periplasm]. Glycyl-L-aspartate diffusion extracellular to periplasm, no gene assigned.
- ATP [cytosol] + Glycyl-L-aspartate [periplasm] + H2O [cytosol] -> ADP [cytosol] + Glycyl-L-aspartate [cytosol] + H+ [cytosol] + phosphate [cytosol]. Glycyl-L-aspartate transport via ABC system, periplasmatic, no gene assigned.
- glycine betaine [extracellular space] <-> glycine betaine [periplasm]. glycine betaine diffusion extracellular to periplasm, no gene assigned.
- ATP [cytosol] + glycine betaine [periplasm] + H2O [cytosol] -> ADP [cytosol] + glycine betaine [cytosol] + H+ [cytosol] + phosphate [cytosol]. Glycine betaine transport via ABC system, periplasmatic, no gene assigned.
- Glycerol 3-phosphate [extracellular space] <-> Glycerol 3-phosphate [periplasm]. Glycerol 3-phosphate diffusion extracellular to periplasm, no gene assigned.
- ATP [cytosol] + Glycerol 3-phosphate [periplasm] + H2O [cytosol] -> ADP [cytosol] + Glycerol 3-phosphate [cytosol] + H+ [cytosol] + phosphate [cytosol]. sn-Glycerol 3-phosphate transport via ABC system, periplasmatic (EC 3.6.3.20), no gene assigned.
- Gly-Cys [extracellular space] <-> Gly-Cys [periplasm]. Gly-Cys diffusion extracellular to periplasm, no gene assigned.
- ATP [cytosol] + Gly-Cys [periplasm] + H2O [cytosol] -> ADP [cytosol] + Gly-Cys [cytosol] + H+ [cytosol] + phosphate [cytosol]. Gly-Cys ABC transporter, periplasmatic, no gene assigned.
- Glycyl-L-glutamine [extracellular space] <-> Glycyl-L-glutamine [periplasm]. Glycyl-L-glutamine diffusion extracellular to periplasm, no gene assigned.
- ATP [cytosol] + Glycyl-L-glutamine [periplasm] + H2O [cytosol] -> ADP [cytosol] + Glycyl-L-glutamine [cytosol] + H+ [cytosol] + phosphate [cytosol]. Glycyl-L-glutamine transport via ABC system, periplasmatic, no gene assigned.
- Glycyl-L-glutamate [extracellular space] <-> Glycyl-L-glutamate [periplasm]. Glycyl-L-glutamate diffusion extracellular to periplasm, no gene assigned.
- ATP [cytosol] + Glycyl-L-glutamate [periplasm] + H2O [cytosol] -> ADP [cytosol] + Glycyl-L-glutamate [cytosol] + H+ [cytosol] + phosphate [cytosol]. Glycyl-L-glutamate transport via ABC system, periplasmatic, no gene assigned.
- Glycylleucine [extracellular space] <-> Glycylleucine [periplasm]. Glycylleucine diffusion extracellular to periplasm, no gene assigned.